One subsystem of 2795733.3 (emmamglass/ProbioticsAndWomensHealth), a genome-scale metabolic model of Qaidamihabitans albus: 24 reactions and 88 genes.
The model file names no subsystems; reactions are grouped by the subsystem or pathway that their identifiers have in BiGG, VMH, KEGG or MetaCyc, so a group may be only a fragment of its pathway.
Identifiers like sen:SACE_5050 are KEGG genes, often of other species, which seem to stand in for this genome's matching genes.

1. 4-Carboxymuconolactone carboxy-lyase, EC 4.1.1.44
   H+ + 4-Carboxymuconolactone → 3-oxoadipate-enol-lactone + CO2  (cytosol)
   Genes: sen:SACE_5050 or aru:ASPU41_03430 or star:G3545_13415 or pmad:BAY61_09165 or mmc:Mmcs_5137 or rsc:RCFBP_11121 or mprt:ET475_04630 or agy:ATC03_10695 or sphk:SKP52_03115 or bof:FQV39_13470

2. 4-Carboxymethylbut-3-en-4-olide enol-lactonohydrolase, EC 3.1.1.24
   3-oxoadipate-enol-lactone + H2O ⇌ 3-Oxoadipate + H+  (cytosol)
   Genes: tth:TT_C1376 or sob:CSE16_08175 or paus:NCTC13651_02177 or pmad:BAY61_09160 or abai:IMCC26256_11305 or boi:BLM15_17755 or ltr:EVS81_05270 or bgq:X265_32925 or tbh:Tbon_04610 or saca:FFV09_07005 or pdr:H681_16870 or pseh:XF36_12585 or noa:BKM31_23045 or pall:UYA_06145 or pmy:Pmen_1295 or ccup:BKK81_12315 or ase:ACPL_6319 or agy:ATC03_10695 or samy:DB32_006170 or bof:FQV39_13470 or azz:DEW08_28265

3. 4-Hydroxy-4-Methyl-2-Oxoglutarate Pyruvate-Lyase (Pyruvate-Forming), EC 4.1.3.17
   Parapyruvate ⇌ 2 Pyruvate  (cytosol)
   Genes: pmad:BAY61_13630 or phh:AFB00_03855 or mau:Micau_3312 or stre:GZL_00903 or actw:F7P10_28285

4. 4-Carboxy-4-Hydroxy-2-Oxoadipate Oxaloacetate-Lyase (Pyruvate-Forming), EC 4.1.3.17
   4-Carboxy-4-hydroxy-2-oxoadipate ⇌ Oxaloacetate + Pyruvate  (cytosol)
   Genes: pmad:BAY61_13630 or phh:AFB00_03855 or mau:Micau_3312 or stre:GZL_00903 or actw:F7P10_28285

5. rxn03864, EC 1.1.1.-
   2-Hydroxycyclohexane-1-carboxyl-CoA + NAD → 2-Oxocyclohexane-1-carbonyl-CoA + NADH + H+  (cytosol)
   Genes: msal:DSM43276_01244 or srn:A4G23_05459 or mio:AOA12_19225 or mche:BB28_06810 or bof:FQV39_09980 or msd:MYSTI_04826

6. 4-Hydroxybenzoate,Nadph:Oxygen Oxidoreductase (3-Hydroxylating), EC 1.14.13.2, 1.14.13.33
   4-Hydroxybenzoate + NADPH + O2 + H+ → Protocatechuate + H2O + NADP  (cytosol)
   Genes: pmad:BAY61_29510

7. Protocatechuate:oxygen 4,5-oxidoreductase (decyclizing), EC 1.13.11.8
   O2 + Protocatechuate → 4-Carboxy-2-hydroxymuconate semialdehyde + H+  (cytosol)
   Genes: amq:AMETH_2830

8. Protocatechuate:oxygen 3,4-oxidoreductase (decyclizing), EC 1.13.11.3
   O2 + Protocatechuate → 3-Carboxy-cis,cis-muconate + 2 H+  (cytosol)
   Genes: rag:B739_1836 or pmad:BAY61_09145 or svi:Svir_13020

9. Benzoate:CoA ligase (AMP-forming), EC 6.2.1.25
   ATP + CoA + Benzoate → PPi + AMP + H+ + Benzoyl-CoA  (cytosol)
   Genes: azd:CDA09_12090 or cuh:BJN34_07200

10. 2-Carboxy-2,5-dihydro-5-oxofuran-2-acetate lyase (decyclizing), EC 5.5.1.2
   4-Carboxymuconolactone → 3-Carboxy-cis,cis-muconate + H+  (cytosol)
   Genes: pmad:BAY61_09155

11. 3-hydroxypimeloyl-CoA:NAD+ oxidoreductase, EC 1.1.1.259
   3-Hydroxypimelyl-CoA + NAD ⇌ 3-Ketopimelyl-CoA + NADH + H+  (cytosol)
   Genes: pmad:BAY61_05955 or phau:PH4a_00795 or aab:A4R43_22850 or cbw:RR42_s3042

12. dicarboxylate 3oxoacyl-coa thiolase (c7:0), EC 2.3.1.-
   3-Ketopimelyl-CoA + CoA ⇌ Glutaryl-CoA + Acetyl-CoA  (cytosol)
   Genes: bbh:BN112_2364 or aja:AJAP_33145 or amyy:YIM_31060 or nad:NCTC11293_03554 or nfa:NFA_35170 or amq:AMETH_1177

13. 2,3-Dihydroxybenzoate carboxy-lyase, EC 4.1.1.46
   2,3-Dihydroxybenzoate + H+ → Catechol + CO2  (cytosol)
   Genes: xau:Xaut_2054

14. Catechol:oxygen 2,3-oxidoreductase(decyclizing), EC 1.13.11.2
   O2 + Catechol → 2-Hydroxymuconic semialdehyde + H+  (cytosol)
   Genes: pmad:BAY61_05685

15. 2-Hydroxymuconate-Semialdehyde Formylhydrolase, EC 3.7.1.9
   2-Hydroxymuconic semialdehyde + H2O → Formate + H+ + Oxopent-4-enoate  (cytosol)
   Genes: rpi:Rpic_4621 or gag:Glaag_0079 or sacg:FDZ84_37125 or paga:PAGA_a1999 or reu:Reut_B5690 or pmes:FX988_02538

16. Catechol:oxygen 1,2-oxidoreductase(decyclizing), EC 1.13.11.1
   O2 + Catechol → cis,cis-Muconate + 2 H+  (cytosol)
   Genes: arh:AHiyo8_27940 or amyy:YIM_15280

17. 2,5-Dihydro-5-oxofuran-2-acetate lyase (decyclizing), EC 5.5.1.1
   cis,cis-Muconate + H+ ⇌ (+)-Muconolactone  (cytosol)
   Genes: pmad:BAY61_08090 or pdx:Psed_6064

18. (S)-5-oxo-2,5-dihydrofuran-2-acetate delta3-delat2-isomerase, EC 5.3.3.4
   (+)-Muconolactone → 3-oxoadipate-enol-lactone  (cytosol)
   Genes: amyy:YIM_15290 or aef:GEV26_05895 or sls:SLINC_7428

19. 2,3-dihydroxybenzenesulfonate 2,3-dioxygenase, EC 1.13.11.2
   3-Sulfocatechol + H2O + O2 → 2 H+ + Sulfite + 2-Hydroxymuconate  (cytosol)
   Genes: pmad:BAY61_05685

20. 4-oxalocrotonate tautomerase, EC 5.3.2.-, 5.3.2.6
   2-Hydroxymuconate ⇌ 4-Oxalocrotonate  (cytosol)
   Genes: sted:SPTER_19820

21. 2-Hydroxy-4-oxobutane-1,2,4-tricarboxylate 2,3-hydro-lyase, EC 4.2.1.83
   4-Carboxy-4-hydroxy-2-oxoadipate ⇌ 4-Oxalomesaconate + H2O  (cytosol)
   Genes: pmad:BAY61_13635 or pter:C2L65_44685 or amq:AMETH_2826 or bpar:BN117_3611 or pse:NH8B_3548 or acad:UA74_15750 or bgl:bglu_2g05750

22. (S)-3-Hydroxybutanoyl-CoA:NADP+ oxidoreductase, EC 1.1.1.157
   NADPH + H+ + Acetoacetyl-CoA ⇌ NADP + (S)-3-Hydroxybutyryl-CoA  (cytosol)
   Genes: pmad:BAY61_25335 or amq:AMETH_6905 or rmr:Rmar_0752 or bsol:FSW04_25110

23. pimeloyl-CoA:NAD+ oxidoreductase, EC 1.3.1.62
   NAD + Pimeloyl-CoA ⇌ 6-Carboxyhex-2-enoyl-CoA + NADH + H+  (cytosol)
   Genes: reh:H16_B0372 or rme:Rmet_5530

24. Benzene-1,2,4-triol:oxygen 1,2-oxidoreductase (decyclizing), EC 1.13.11.37
   O2 + Hydroxyquinol → 3-Hydroxy-cis,cis-muconate + 2 H+  (cytosol)
   Genes: aez:C3E78_15315

Subsystem: Benzoate degradation